L-proline biosynthesis in Panacagrimonas perspica

Class: Amino-acid biosynthesis. Proteins placed by automatic annotation (unreviewed entries).

Sub-pathway: L-glutamate 5-semialdehyde from L-glutamate
Step 1 of 2: glutamate 5-kinase (EC 2.7.2.11). Genes: proB (DFR24_0598, A0A4S3K3K8)
  L-glutamate + ATP = L-glutamyl 5-phosphate + ADP [RHEA:14877]
Step 2 of 2: glutamate-5-semialdehyde dehydrogenase (EC 1.2.1.41). Genes: proA (DFR24_4762, A0A4S3K0P8)
  L-glutamate 5-semialdehyde + phosphate + NADP(+) = L-glutamyl 5-phosphate + NADPH + H(+) [RHEA:19541]

Sub-pathway: L-proline from L-glutamate 5-semialdehyde
Step 1 of 1: pyrroline-5-carboxylate reductase (EC 1.5.1.2). Genes: proC (DFR24_0214, A0A4S3K148)
  L-proline + NAD(+) = (S)-1-pyrroline-5-carboxylate + NADH + 2 H(+) [RHEA:14105]
  L-proline + NADP(+) = (S)-1-pyrroline-5-carboxylate + NADPH + 2 H(+) [RHEA:14109]
